Pyrimidine metabolism - Acididesulfobacillus acetoxydans
KEGG pathway aacx00240
Organism: Acididesulfobacillus acetoxydans (Prokaryotes > Bacteria > Clostridia > Acididesulfobacillus)
Derived from the reference map by orthology, which does not show that the pathway is active here.
Class: Metabolism > Nucleotide metabolism

Pyrimidine ribonucleotide biosynthesis, UMP => UDP/UTP,CDP/CTP (module M00052, complete in this genome)
1. UMP <=> UDP. ATP + UMP <=> ADP + UDP (R00158, EC 2.7.4.22). Catalysed by uridylate kinase: DEACI_3232.
2. UDP <=> UTP. ATP + UDP <=> ADP + UTP (R00156, EC 2.7.4.6). Catalysed by nucleoside-diphosphate kinase: DEACI_0544.
3. UTP => CTP. ATP + UTP + Ammonia <=> ADP + Orthophosphate + CTP (R00571, EC 6.3.4.2). Catalysed by CTP synthase: DEACI_0383. Alternatively: ATP + UTP + L-Glutamine + H2O <=> ADP + Orthophosphate + CTP + L-Glutamate (R00573, EC 6.3.4.2). Catalysed by CTP synthase: DEACI_0383.
4. CTP <=> CDP. ATP + CDP <=> ADP + CTP (R00570, EC 2.7.4.6). Catalysed by nucleoside-diphosphate kinase: DEACI_0544.

De novo pyrimidine biosynthesis, glutamine (+ PRPP) => UMP (module M00051, partly present)
1. L-Glutamine => Carbamoyl phosphate. 2 ATP + L-Glutamine + HCO3- + H2O <=> 2 ADP + Orthophosphate + L-Glutamate + Carbamoyl phosphate (R00575, EC 6.3.5.5). Catalysed by carbamoyl-phosphate synthase large subunit: DEACI_3669, DEACI_0932; carbamoyl-phosphate synthase small subunit: DEACI_3670, DEACI_0931.
2. Carbamoyl phosphate => N-Carbamoyl-L-aspartate. Carbamoyl phosphate + L-Aspartate <=> Orthophosphate + N-Carbamoyl-L-aspartate (R01397, EC 2.1.3.2). Catalysed by aspartate carbamoyltransferase catalytic subunit: DEACI_3672.
3. N-Carbamoyl-L-aspartate <=> (S)-Dihydroorotate. (S)-Dihydroorotate + H2O <=> N-Carbamoyl-L-aspartate (R01993, EC 3.5.2.3). Catalysed by dihydroorotase: DEACI_3671.
4. (S)-Dihydroorotate <=> Orotate. (S)-Dihydroorotate + Fumarate <=> Orotate + Succinate (R01867, EC 1.3.98.1). Catalysed by dihydroorotate dehydrogenase (fumarate): DEACI_1684. Alternatively: (S)-Dihydroorotate + NAD+ <=> Orotate + H+ + NADH (R01869, EC 1.3.1.14). Catalysed by dihydroorotate dehydrogenase electron transfer subunit: DEACI_3668; dihydroorotate dehydrogenase (NAD+) catalytic subunit: DEACI_3667.
5. Orotate + 5-Phospho-alpha-D-ribose 1-diphosphate <=> Orotidine 5'-phosphate. Orotidine 5'-phosphate + Diphosphate <=> Orotate + 5-Phospho-alpha-D-ribose 1-diphosphate (R01870, EC 2.4.2.10). Catalysed by orotate phosphoribosyltransferase: DEACI_3664.
6. Orotidine 5'-phosphate => UMP. Orotidine 5'-phosphate <=> UMP + CO2 (R00965, EC 4.1.1.23). Catalysed by orotidine-5'-phosphate decarboxylase: DEACI_3666.

Pyrimidine deoxyribonucleotide biosynthesis, UDP => dTTP (module M00938, partly present)
1. UDP => dUDP. dUDP + Thioredoxin disulfide + H2O <=> Thioredoxin + UDP (R02018, EC 1.17.4.1). Catalysed by ribonucleoside-diphosphate reductase alpha chain: DEACI_0682.
2. dUDP <=> dUTP. ATP + dUDP <=> ADP + dUTP (R02331, EC 2.7.4.6). Catalysed by nucleoside-diphosphate kinase: DEACI_0544.
3. dUTP => dUMP. dUTP + H2O <=> dUMP + Diphosphate (R02100, EC 3.6.1.23). Catalysed by dUTP diphosphatase: DEACI_3207.
4. dUMP => dTMP. 5,10-Methylenetetrahydrofolate + dUMP + NADPH + H+ <=> Tetrahydrofolate + dTMP + NADP+ (R06613, EC 2.1.1.148). Catalysed by thymidylate synthase (FAD): DEACI_0723.
5. dTMP => dTDP. ATP + dTMP <=> ADP + dTDP (R02094, EC 2.7.4.9). Catalysed by dTMP kinase: DEACI_1840.
6. dTDP <=> dTTP. ATP + dTDP <=> ADP + dTTP (R02093, EC 2.7.4.6). Catalysed by nucleoside-diphosphate kinase: DEACI_0544.

Deoxyribonucleotide biosynthesis, ADP/GDP/CDP/UDP => dATP/dGTP/dCTP/dUTP (module M00053, partly present)
1. ADP => dADP. dADP + Thioredoxin disulfide + H2O <=> Thioredoxin + ADP (R02017, EC 1.17.4.1). Catalysed by ribonucleoside-diphosphate reductase alpha chain: DEACI_0682.
2. dADP => dATP. ATP + dADP <=> ADP + dATP (R01137, EC 2.7.4.6). Catalysed by nucleoside-diphosphate kinase: DEACI_0544.
3. New starting compound: GDP => dGDP. dGDP + Thioredoxin disulfide + H2O <=> GDP + Thioredoxin (R02019, EC 1.17.4.1). Catalysed by ribonucleoside-diphosphate reductase alpha chain: DEACI_0682.
4. dGDP => dGTP. ATP + dGDP <=> ADP + dGTP (R01857, EC 2.7.4.6). Catalysed by nucleoside-diphosphate kinase: DEACI_0544.
5. New starting compound: CDP => dCDP. dCDP + Thioredoxin disulfide + H2O <=> Thioredoxin + CDP (R02024, EC 1.17.4.1). Catalysed by ribonucleoside-diphosphate reductase alpha chain: DEACI_0682.
6. dCDP <=> dCTP. ATP + dCDP <=> ADP + dCTP (R02326, EC 2.7.4.6). Catalysed by nucleoside-diphosphate kinase: DEACI_0544.
7. New starting compound: UDP => dUDP. Reaction R02018 (DEACI_0682), as in step 1 of module M00938.
8. dUDP <=> dUTP. Reaction R02331 (DEACI_0544), as in step 2 of module M00938.

Further reactions
- 5,6-Dihydrouracil <=> 3-Ureidopropionate. 5,6-Dihydrouracil + H2O <=> 3-Ureidopropionate (R02269, EC 3.5.2.2). Catalysed by dihydropyrimidinase: DEACI_3808.
- (R)-5,6-Dihydrothymine <=> (R)-3-Ureidoisobutyrate. (R)-5,6-Dihydrothymine + H2O <=> (R)-3-Ureidoisobutyrate (R03055, EC 3.5.2.2). Catalysed by dihydropyrimidinase: DEACI_3808.
- Uracil => UMP. UMP + Diphosphate <=> Uracil + 5-Phospho-alpha-D-ribose 1-diphosphate (R00966, EC 2.4.2.9). Catalysed by uracil phosphoribosyltransferase: DEACI_0365; pyrimidine operon attenuation protein / uracil phosphoribosyltransferase: DEACI_3673.
- UMP => Uridine. UMP + H2O <=> Uridine + Orthophosphate (R00963, EC 3.1.3.5). Catalysed by 5'/3'-nucleotidase: DEACI_1938; 2',3'-cyclic-nucleotide 2'-phosphodiesterase / 3'-nucleotidase / 5'-nucleotidase: DEACI_2151.
- Uridine => UMP. ATP + Uridine <=> ADP + UMP (R00964, EC 2.7.1.48). Catalysed by uridine kinase: DEACI_1726.
- Uridine => UMP. UTP + Uridine <=> UDP + UMP (R00967). Catalysed by uridine kinase: DEACI_1726.
- Uridine => UMP. GTP + Uridine <=> GDP + UMP (R00968, EC 2.7.1.48). Catalysed by uridine kinase: DEACI_1726.
- Uridine => UMP. ITP + Uridine <=> IDP + UMP (R00970). Catalysed by uridine kinase: DEACI_1726.
- Uridine <=> Uracil. Uridine + Orthophosphate <=> Uracil + alpha-D-Ribose 1-phosphate (R01876, EC 2.4.2.2). Catalysed by pyrimidine-nucleoside phosphorylase: DEACI_1291.
- Uridine => UMP. dGTP + Uridine <=> dGDP + UMP (R01880). Catalysed by uridine kinase: DEACI_1726.
- Uridine => UMP. dTTP + Uridine <=> dTDP + UMP (R02097). Catalysed by uridine kinase: DEACI_1726.
- Uridine => UMP. dCTP + Uridine <=> dCDP + UMP (R02327). Catalysed by uridine kinase: DEACI_1726.
- Uridine => UMP. dUTP + Uridine <=> dUDP + UMP (R02332). Catalysed by uridine kinase: DEACI_1726.
- dUMP => dUDP. ATP + dUMP <=> ADP + dUDP (R02098, EC 2.7.4.9). Catalysed by dTMP kinase: DEACI_1840.
- dUMP => Deoxyuridine. dUMP + H2O <=> Deoxyuridine + Orthophosphate (R02102, EC 3.1.3.5). Catalysed by 5'/3'-nucleotidase: DEACI_1938; 2',3'-cyclic-nucleotide 2'-phosphodiesterase / 3'-nucleotidase / 5'-nucleotidase: DEACI_2151.
- Deoxyuridine <=> Uracil. Deoxyuridine + Orthophosphate <=> Uracil + 2-Deoxy-D-ribose 1-phosphate (R02484, EC 2.4.2.2). Catalysed by pyrimidine-nucleoside phosphorylase: DEACI_1291.
- dTMP => Thymidine. dTMP + H2O <=> Thymidine + Orthophosphate (R01569, EC 3.1.3.5). Catalysed by 5'/3'-nucleotidase: DEACI_1938; 2',3'-cyclic-nucleotide 2'-phosphodiesterase / 3'-nucleotidase / 5'-nucleotidase: DEACI_2151.
- Thymidine <=> Thymine + 2-Deoxy-D-ribose 1-phosphate. Thymidine + Orthophosphate <=> Thymine + 2-Deoxy-D-ribose 1-phosphate (R01570, EC 2.4.2.2). Catalysed by pyrimidine-nucleoside phosphorylase: DEACI_1291.
- dTTP => dTMP. dTTP + H2O <=> dTMP + Diphosphate (R11323, EC 3.6.1.-). Catalysed by nucleoside triphosphate pyrophosphatase: DEACI_0062.
- UTP => UMP. UTP + H2O <=> UMP + Diphosphate (R00662, EC 3.6.1.-). Catalysed by nucleoside triphosphate pyrophosphatase: DEACI_0062.
- CTP => CMP. CTP + H2O <=> CMP + Diphosphate (R00515, EC 3.6.1.-). Catalysed by nucleoside triphosphate pyrophosphatase: DEACI_0062.
- Cytosine => Uracil. Cytosine + H2O <=> Uracil + Ammonia (R00974, EC 3.5.4.1). Catalysed by cytosine/creatinine deaminase: DEACI_1592.
- Cytosine <=> Cytidine. Cytidine + Orthophosphate <=> Cytosine + alpha-D-Ribose 1-phosphate (R02296, EC 2.4.2.2). Catalysed by pyrimidine-nucleoside phosphorylase: DEACI_1291.
- Cytidine => CMP. ATP + Cytidine <=> ADP + CMP (R00513, EC 2.7.1.48). Catalysed by uridine kinase: DEACI_1726.
- CMP => Cytidine. CMP + H2O <=> Cytidine + Orthophosphate (R00511, EC 3.1.3.5). Catalysed by 5'/3'-nucleotidase: DEACI_1938; 2',3'-cyclic-nucleotide 2'-phosphodiesterase / 3'-nucleotidase / 5'-nucleotidase: DEACI_2151.
- Cytidine => CMP. UTP + Cytidine <=> UDP + CMP (R00516). Catalysed by uridine kinase: DEACI_1726.
- CMP <=> CDP. ATP + CMP <=> ADP + CDP (R00512, EC 2.7.4.25). Catalysed by CMP/dCMP kinase: DEACI_2706.
- dCMP => dUMP. dCMP + H2O <=> dUMP + Ammonia (R01663, EC 3.5.4.12). Catalysed by dCMP deaminase: DEACI_0364.
- dCMP => Deoxycytidine. dCMP + H2O <=> Deoxycytidine + Orthophosphate (R01664, EC 3.1.3.5). Catalysed by 5'/3'-nucleotidase: DEACI_1938; 2',3'-cyclic-nucleotide 2'-phosphodiesterase / 3'-nucleotidase / 5'-nucleotidase: DEACI_2151.
- dCMP <=> dCDP. ATP + dCMP <=> ADP + dCDP (R01665, EC 2.7.4.25). Catalysed by CMP/dCMP kinase: DEACI_2706.
- 2'-Deoxy-5-hydroxymethylcytidine-5'-diphosphate => 2'-Deoxy-5-hydroxymethylcytidine-5'-triphosphate. 2'-Deoxy-5-hydroxymethylcytidine-5'-diphosphate + ATP <=> 2'-Deoxy-5-hydroxymethylcytidine-5'-triphosphate + ADP (R00139, EC 2.7.4.6). Catalysed by nucleoside-diphosphate kinase: DEACI_0544.
- Deoxycytidine => Deoxyuridine. Deoxycytidine + H2O <=> Deoxyuridine + Ammonia (R02485, EC 3.5.4.5). Catalysed by cytidine deaminase: DEACI_4296.
- Cytidine => CMP. GTP + Cytidine <=> GDP + CMP (R00517, EC 2.7.1.48). Catalysed by uridine kinase: DEACI_1726.
- Cytidine => CMP. dATP + Cytidine <=> dADP + CMP (R01548). Catalysed by uridine kinase: DEACI_1726.
- Cytidine => Uridine. Cytidine + H2O <=> Uridine + Ammonia (R01878, EC 3.5.4.5). Catalysed by cytidine deaminase: DEACI_4296.
- Cytidine => CMP. dGTP + Cytidine <=> dGDP + CMP (R02091). Catalysed by uridine kinase: DEACI_1726.
- Cytidine => CMP. dCTP + Cytidine <=> dCDP + CMP (R02371). Catalysed by uridine kinase: DEACI_1726.
- Cytidine => CMP. dUTP + Cytidine <=> dUDP + CMP (R02372). Catalysed by uridine kinase: DEACI_1726.
- 5-Methylcytosine => Thymine. 5-Methylcytosine + H2O <=> Thymine + Ammonia (R01411, EC 3.5.4.1). Catalysed by cytosine/creatinine deaminase: DEACI_1592.
- 2',3'-Cyclic UMP => 3'-UMP. 2',3'-Cyclic UMP + H2O <=> 3'-UMP (R03538, EC 3.1.4.16). Catalysed by 2',3'-cyclic-nucleotide 2'-phosphodiesterase / 3'-nucleotidase: DEACI_0175; 2',3'-cyclic-nucleotide 2'-phosphodiesterase / 3'-nucleotidase / 5'-nucleotidase: DEACI_2151; 2',3'-cyclic-nucleotide 2'-phosphodiesterase: DEACI_3165.
- 3'-UMP => Uridine. 3'-UMP + H2O <=> Uridine + Orthophosphate (R01877, EC 3.1.3.6). Catalysed by 2',3'-cyclic-nucleotide 2'-phosphodiesterase / 3'-nucleotidase: DEACI_0175; 5'/3'-nucleotidase: DEACI_1938; 2',3'-cyclic-nucleotide 2'-phosphodiesterase / 3'-nucleotidase / 5'-nucleotidase: DEACI_2151.
- 2',3'-Cyclic CMP => 3'-CMP. 2',3'-Cyclic CMP + H2O <=> 3'-CMP (R03929, EC 3.1.4.16). Catalysed by 2',3'-cyclic-nucleotide 2'-phosphodiesterase / 3'-nucleotidase: DEACI_0175; 2',3'-cyclic-nucleotide 2'-phosphodiesterase / 3'-nucleotidase / 5'-nucleotidase: DEACI_2151; 2',3'-cyclic-nucleotide 2'-phosphodiesterase: DEACI_3165.
- 3'-CMP => Cytidine. 3'-CMP + H2O <=> Cytidine + Orthophosphate (R02370, EC 3.1.3.6). Catalysed by 2',3'-cyclic-nucleotide 2'-phosphodiesterase / 3'-nucleotidase: DEACI_0175; 5'/3'-nucleotidase: DEACI_1938; 2',3'-cyclic-nucleotide 2'-phosphodiesterase / 3'-nucleotidase / 5'-nucleotidase: DEACI_2151.

Modules complete in this genome
- Pyrimidine ribonucleotide biosynthesis, UMP => UDP/UTP,CDP/CTP (M00052)
